Lipoprotein biosynthesis (N-acyl transfer) in Mucilaginibacter psychrotolerans

Class: Protein modification. Proteins placed by automatic annotation (unreviewed entries).

Member: apolipoprotein N-acyltransferase (EC 2.3.1.269). Genes: lnt (E2R66_23305, A0A4Y8S6K9)
  N-terminal S-1,2-diacyl-sn-glyceryl-L-cysteinyl-[lipoprotein] + a glycerophospholipid = N-acyl-S-1,2-diacyl-sn-glyceryl-L-cysteinyl-[lipoprotein] + a 2-acyl-sn-glycero-3-phospholipid + H(+) [RHEA:48228]
